L-leucine biosynthesis in Solibacillus isronensis B3W22

Class: Amino-acid biosynthesis. Proteins placed by automatic annotation (unreviewed entries).

Sub-pathway: L-leucine from 3-methyl-2-oxobutanoate
Step 1 of 4: 2-isopropylmalate synthase (EC 2.3.3.13). Genes: leuA_2 (B857_02645, K1L1J4), leuA_1 (B857_00473, K1LPY9)
  3-methyl-2-oxobutanoate + acetyl-CoA + H2O = (2S)-2-isopropylmalate + CoA + H(+) [RHEA:21524]
Step 2 of 4: 3-isopropylmalate dehydratase (EC 4.2.1.33). Genes: leuD1 (B857_00470, K1KUV0), leuC (B857_00471, K1L2J3)
  (2R,3S)-3-isopropylmalate = (2S)-2-isopropylmalate [RHEA:32287]
Step 3 of 4: 3-isopropylmalate dehydrogenase (EC 1.1.1.85). Genes: leuB (B857_00472, K1L6Y2)
  (2R,3S)-3-isopropylmalate + NAD(+) = 4-methyl-2-oxopentanoate + CO2 + NADH [RHEA:32271]
Step 4 of 4: branched-chain-amino-acid transaminase (EC 2.6.1.42). Genes: ilvK (B857_03265, K1KII8)
  L-valine + 2-oxoglutarate = 3-methyl-2-oxobutanoate + L-glutamate [RHEA:24813]
  L-isoleucine + 2-oxoglutarate = (S)-3-methyl-2-oxopentanoate + L-glutamate [RHEA:24801]
  L-leucine + 2-oxoglutarate = 4-methyl-2-oxopentanoate + L-glutamate [RHEA:18321]
